Tetrahydrofolate interconversion in Eubacterium callanderi

Class: One-carbon metabolism. Proteins placed by automatic annotation (unreviewed entries).

Member: D-alanine 2-hydroxymethyltransferase (EC 2.1.2.7). Genes: mshmt (ELI_0878, E3GKE3)
  (6R)-5,10-methylene-5,6,7,8-tetrahydrofolate + D-alanine + H2O = 2-methylserine + (6S)-5,6,7,8-tetrahydrofolate [RHEA:10064]
Member: glycine hydroxymethyltransferase (EC 2.1.2.1). Genes: glyA (ELI_3291, E3GFB9)
  (6R)-5,10-methylene-5,6,7,8-tetrahydrofolate + glycine + H2O = (6S)-5,6,7,8-tetrahydrofolate + L-serine [RHEA:15481]
Member: methylenetetrahydrofolate reductase (NADH) (EC 1.5.1.54); methylenetetrahydrofolate reductase [NAD(P)H] (EC 1.5.1.20). Genes: ELI_2371 (E3GDX1), ELI_0376 (E3GIA8)
  (6S)-5-methyl-5,6,7,8-tetrahydrofolate + NAD(+) = (6R)-5,10-methylene-5,6,7,8-tetrahydrofolate + NADH + H(+) [RHEA:19821]
Member: formate--tetrahydrofolate ligase (EC 6.3.4.3). Genes: fhs (ELI_0372, E3GIA4)
  (6S)-5,6,7,8-tetrahydrofolate + formate + ATP = (6R)-10-formyltetrahydrofolate + ADP + phosphate [RHEA:20221]
Member: methylenetetrahydrofolate dehydrogenase (NADP(+)) (EC 1.5.1.5); methenyltetrahydrofolate cyclohydrolase (EC 3.5.4.9). Genes: folD (ELI_0374, E3GIA6)
  (6R)-5,10-methylene-5,6,7,8-tetrahydrofolate + NADP(+) = (6R)-5,10-methenyltetrahydrofolate + NADPH [RHEA:22812]
  (6R)-5,10-methenyltetrahydrofolate + H2O = (6R)-10-formyltetrahydrofolate + H(+) [RHEA:23700]
